Organism: Mus musculus (translated from human by orthology)

Regulation collected from pathway and interaction resources:
- Ar (Androgen receptor) regulates transcription of [this gene product] [HTRIdb; PMID 20610535]

Target: Cyria
Identifier: Q8BHZ0
Protein name: CYFIP-related Rac1 interactor A